# Vesicle trafficking > Golgi-ER retrograde trafficking > vesicle tethering > DSL1 tethering complex > component MAG2

Organism: Oryza sativa Kitaake
Source: MapMan bin assignment (PLAZA 5.0)

Genes assigned to this bin (2):
- OsKitaake02g333100
- OsKitaake07g278900

Identifier: 22.2.3.2.1
Parent bin: Vesicle trafficking > Golgi-ER retrograde trafficking > vesicle tethering > DSL1 tethering complex
